L-phenylalanine biosynthesis in Trichlorobacter lovleyi SZ

Class: Amino-acid biosynthesis. Proteins placed by automatic annotation (unreviewed entries).

Sub-pathway: phenylpyruvate from prephenate
Step 1 of 1: prephenate dehydratase (EC 4.2.1.51); chorismate mutase (EC 5.4.99.5). Genes: Glov_2150 (B3E445)
  prephenate + H(+) = 3-phenylpyruvate + CO2 + H2O [RHEA:21648]
  chorismate = prephenate [RHEA:13897]
